Chlorella Ohadii GEM (fayazsoleymani/c_ohadii_GEM): genome-scale metabolic model of Chlorella ohadii (continued)
- 4-chlorocatechol degradation: 2, 2
- Spodoptera littoralis pheromone biosynthesis: 2, 7
- ubiquinol-6 biosynthesis from 4-hydroxybenzoate (eukaryotic): 2, 3
- selenate reduction: 2, 9
- coumarin biosynthesis (via 2-coumarate): 2, 7
- leucodelphinidin biosynthesis: 2, 3
- 3,5-dichlorocatechol degradation: 2, 2
- rosmarinic acid biosynthesis II: 2, 2
- palmitoleate biosynthesis II (plants and bacteria): 2, 3
- spermine and spermidine degradation I: 2, 4
- traumatin and (Z)-3-hexen-1-yl acetate biosynthesis: 2, 5
- L-dopa and L-dopachrome biosynthesis: 2, 1
- ajmaline and sarpagine biosynthesis: 2, 2
- betacyanin biosynthesis (via dopamine): 2, 0
- androstenedione degradation: 2, 2
- Fatty acid degradation: 2, 13
- Pantothenate and CoA biosynthesis: 2, 5
- Biosynthesis of various plant secondary metabolites: 2, 3
- Riboflavin metabolism: 2, 2
- neoxanthin biosynthesis: 2, 0
- fatty acid synthesis: 2, 1
- lysophosphatidic acid synthesis, chloroplast: 2, 1
- phosphatidylethanolamine synthesis, endoplasmic reticulum: 2, 0
- spermine and spermidine degradation III: 2, 7
- ferulate and sinapate biosynthesis: 2, 9
- Glycerolipid metabolism: 2, 7
- L-proline biosynthesis III (from L-ornithine): 2, 0
- L-ornithine degradation II (Stickland reaction): 2, 0
- L-histidine degradation III: 2, 1
- violaxanthin, antheraxanthin and zeaxanthin interconversion: 2, 3
- 1,2-dichloroethane degradation: 2, 9
- UTP and CTP dephosphorylation I: 2, 10
- glycine betaine biosynthesis I (Gram-negative bacteria): 2, 10
- phycoerythrobilin biosynthesis I: 2, 2
- L-serine biosynthesis II: 2, 6
- L-ornithine biosynthesis I: 2, 1
- allantoin degradation to ureidoglycolate I (urea producing): 1, 1
- phenylethylamine degradation I: 1, 1
- spirilloxanthin and 2,2'-diketo-spirilloxanthin biosynthesis: 1, 1
- methylglyoxal degradation IV: 1, 3
- D-glucuronate degradation I: 1, 1
- 4-hydroxyindole-3-carbonyl nitrile biosynthesis: 1, 1
- L-arabinose degradation IV: 1, 5
- glycolate and glyoxylate degradation II: 1, 5
- chitin derivatives degradation: 1, 1
- tylosin biosynthesis: 1, 1
- androgen biosynthesis: 1, 1
- L-threonine degradation II: 1, 1
- extended VTC2 cycle: 1, 1
- N-methylpyrrolidone degradation: 1, 1
- 4-aminobutanoate degradation IV: 1, 1
- 5-deoxystrigol biosynthesis: 1, 1
- vancomycin resistance II: 1, 1
- urate conversion to allantoin II: 1, 5
- methylquercetin biosynthesis: 1, 1
- polymethylated quercetin biosynthesis: 1, 1
- quercetin sulfate biosynthesis: 1, 1
- glucosinolate biosynthesis from hexahomomethionine: 1, 1
- gibberellin biosynthesis III (early C-13 hydroxylation): 1, 1
- superpathway of L-aspartate and L-asparagine biosynthesis: 1, 1
- L-asparagine degradation I: 1, 1
- pyrimidine ribonucleosides salvage III: 1, 1
- 3-methylthiopropanoate biosynthesis: 1, 1
- homofuraneol biosynthesis: 1, 1
- artemisinin and arteannuin B biosynthesis: 1, 2
- free phenylpropanoid acid biosynthesis: 1, 2
- 10,13-epoxy-11-methyl-octadecadienoate biosynthesis: 1, 1
- omega-sulfo-II-dihydromenaquinone-9 biosynthesis: 1, 1
- phosphatidate biosynthesis (yeast): 1, 1
- ABH and Lewis epitopes biosynthesis from type 1 precursor disaccharide: 1, 2
- biosynthesis of Lewis epitopes (H. pylori): 1, 2
- L-glutamate degradation IX (via 4-aminobutanoate): 1, 2
- L-cysteine degradation III: 1, 1
- pyruvate fermentation to opines: 1, 1
- cyanuric acid degradation II: 1, 1
- cyanuric acid degradation I: 1, 1
- glyphosate degradation III: 1, 1
- (aminomethyl)phosphonate degradation: 1, 1
- adenine and adenosine salvage I: 1, 1
- cardenolide biosynthesis: 1, 1
- chlorophyll a degradation I: 1, 2
- digitoxigenin biosynthesis: 1, 1
- allopregnanolone biosynthesis: 1, 1
- acyl-CoA hydrolysis: 1, 1
- phthiocerol biosynthesis: 1, 1
- protein O-[N-acetyl]-glucosylation: 1, 1
- polybrominated dihydroxylated diphenyl ethers biosynthesis: 1, 1
- spongiadioxin C biosynthesis: 1, 1
- polybrominated phenols biosynthesis: 1, 1
- p-HBAD biosynthesis: 1, 1
- ubiquinol-8 biosynthesis (eukaryotic): 1, 1
- 4-hydroxybenzoate biosynthesis II (bacteria): 1, 1
- thiosulfate disproportionation IV (rhodanese): 1, 1
- wax esters biosynthesis I: 1, 1
- oleate beta-oxidation (reductase-dependent, yeast): 1, 1
- monoacylglycerol metabolism (yeast): 1, 1
- 8-amino-7-oxononanoate biosynthesis III: 1, 2
- adlupulone and adhumulone biosynthesis: 1, 1
- L-methionine salvage cycle II (plants): 1, 1
- D-xylose degradation I: 1, 1
- xylitol degradation: 1, 1
- D-arabitol degradation: 1, 1
- di-myo-inositol phosphate biosynthesis: 1, 1
- mycothiol biosynthesis: 1, 1
- cholesterol biosynthesis (algae, late side-chain reductase): 1, 1
- plant sterol biosynthesis: 1, 1
- L-phenylalanine degradation V: 1, 1
- succinate fermentation to butanoate: 1, 1
- CMP phosphorylation: 1, 1
- muropeptide degradation: 1, 1
- purine deoxyribonucleosides degradation II: 1, 1
- purine deoxyribonucleosides degradation I: 1, 1
- dissimilatory sulfate reduction II (to thiosulfate): 1, 4
- dissimilatory sulfate reduction I (to hydrogen sufide)): 1, 4
- sulfite oxidation III: 1, 4
- serotonin degradation: 1, 1
- homotaurine degradation: 1, 1
- gamma-glutamyl cycle: 1, 1
- quinate degradation II: 1, 1
- quinate degradation I: 1, 1
- L-methionine biosynthesis III: 1, 2
- L-methionine salvage from L-homocysteine: 1, 2
- L-tryptophan degradation I (via anthranilate): 1, 1
- chitin degradation I (archaea): 1, 1
- L-serine biosynthesis I: 1, 1
- choline biosynthesis III: 1, 1
- psilocybin biosynthesis: 1, 2
- beta-carboline biosynthesis: 1, 2
- hydroxycinnamic acid serotonin amides biosynthesis: 1, 2
- pyrimidine ribonucleosides salvage II: 1, 2
- superpathway of guanine and guanosine salvage: 1, 1
- guanine and guanosine salvage: 1, 2
- guanine and guanosine salvage II: 1, 2
- teichuronic acid biosynthesis (B. subtilis 168): 1, 1
- UDP-alpha-D-glucuronate biosynthesis (from UDP-glucose): 1, 1
- dimethylsulfoniopropanoate biosynthesis III (algae): 1, 2
- dTDP-L-mycarose biosynthesis: 1, 3
- di-trans,poly-cis-undecaprenyl phosphate biosynthesis: 1, 1
- urate conversion to allantoin I: 1, 1
- dopamine degradation: 1, 2
- L-malate degradation II: 1, 3
- L-carnitine degradation III: 1, 3
- phosphatidylcholine acyl editing: 1, 1
- alkane biosynthesis II: 1, 1
- wax esters biosynthesis II: 1, 1
- long chain fatty acid ester synthesis (engineered): 1, 1
- CMP-N-acetylneuraminate biosynthesis I (eukaryotes): 1, 1
- cycloartenol biosynthesis: 1, 1
- glucosinolate biosynthesis from phenylalanine: 1, 1
- L-threonine degradation V: 1, 3
- colupulone and cohumulone biosynthesis: 1, 1
- 2-amino-3-hydroxycyclopent-2-enone biosynthesis: 1, 1
- ceramide degradation: 1, 1
- allantoin degradation IV (anaerobic): 1, 1
- magnoflorine biosynthesis: 1, 1
- assimilatory sulfate reduction I: 1, 4
- superpathway of (Kdo)2-lipid A biosynthesis: 1, 1
- CMP-8-amino-3,8-dideoxy-D-manno-octulosonate biosynthesis: 1, 5
- UDP-beta-L-arabinose biosynthesis II (from beta-L-arabinose): 1, 1
- oxalate degradation III: 1, 1
- oxalate degradation II: 1, 1
- cholesterol degradation to androstenedione II (cholesterol dehydrogenase): 1, 1
- cholesterol degradation to androstenedione I (cholesterol oxidase): 1, 1
- jasmonoyl-L-isoleucine inactivation: 1, 1
- putrescine biosynthesis III: 1, 3
- superpathway of ornithine degradation: 1, 3
- sulfolactate degradation III: 1, 1
- dhurrin degradation: 1, 1
- tricin biosynthesis: 1, 1
- chrysoeriol biosynthesis: 1, 1
- 2'-deoxymugineic acid phytosiderophore biosynthesis: 1, 1
- S-adenosyl-L-methionine biosynthesis: 1, 1
- heparin degradation: 1, 1
- farnesylcysteine salvage pathway: 1, 5
- NAD phosphorylation and transhydrogenation: 1, 1
- N-Glycan biosynthesis: 1, 1
- mannosylglucosylglycerate biosynthesis I: 1, 1
- furaneol and mesifurane biosynthesis: 1, 2
- tRNA-uridine 2-thiolation (thermophilic bacteria): 1, 1
- tRNA-uridine 2-thiolation (mammalian mitochondria): 1, 1
- L-alanine biosynthesis III: 1, 1
- starch degradation I: 1, 1
- ergothioneine biosynthesis II (fungi): 1, 1
- neurosporaxanthin biosynthesis: 1, 3
- aspirin triggered resolvin E biosynthesis: 1, 1
- taurine biosynthesis II: 1, 1
- 7-dehydroporiferasterol biosynthesis: 1, 1
- L-lysine degradation I: 1, 3
- 10-trans-heptadecenoyl-CoA degradation (reductase-dependent, yeast): 1, 1
- glutathione biosynthesis: 1, 2
- ammonia assimilation cycle I: 1, 1
- L-glutamate biosynthesis IV: 1, 1
- purine nucleotides degradation II (aerobic): 1, 1
- purine ribonucleosides degradation: 1, 2
- adenosine nucleotides degradation II: 1, 2
- adenine and adenosine salvage V: 1, 2
- L-methionine degradation II: 1, 1
- L-phenylalanine biosynthesis III (cytosolic, plants): 1, 2
- fatty acid beta-oxidation I: 1, 1
- 2-nitrobenzoate degradation I: 1, 2
- 2-nitrobenzoate degradation II: 1, 2
- glycosaminoglycan-protein linkage region biosynthesis: 1, 1
- scopoletin biosynthesis: 1, 1
- chlorogenic acid biosynthesis I: 1, 1
- camalexin biosynthesis: 1, 1
- N6-L-threonylcarbamoyladenosine37-modified tRNA biosynthesis: 1, 1
- arachidonate biosynthesis I (6-desaturase, lower eukaryotes): 1, 1
- uracil degradation I (reductive): 1, 1
- creatinine degradation I: 1, 1
- creatinine degradation II: 1, 1
- fatty acid beta-oxidation IV (unsaturated, even number): 1, 1
- base-degraded thiamine salvage: 1, 1
- tRNA splicing II: 1, 4
- aldoxime degradation: 1, 1
- methylglyoxal degradation III: 1, 4
- (5R)-carbapenem carboxylate biosynthesis: 1, 1
- ipsdienol biosynthesis: 1, 1
- mono-trans, poly-cis decaprenyl phosphate biosynthesis: 1, 1
- (3R)-linalool biosynthesis: 1, 1
- viridicatumtoxin biosynthesis: 1, 1
- linalool biosynthesis I: 1, 1
- (3S)-linalool biosynthesis: 1, 1
- geranyl diphosphate biosynthesis: 1, 1
- alpha-tocopherol degradation: 1, 1
- PRPP biosynthesis: 1, 1
- L-glutamate degradation V (via hydroxyglutarate): 1, 1
- ethylene biosynthesis IV (engineered): 1, 1
- L-glutamate degradation I: 1, 1
- 4-aminobenzoate biosynthesis: 1, 1
- Inositol phosphate metabolism: 1, 2
- methylglyoxal degradation VI: 1, 1
- pyrethrin I biosynthesis: 1, 1
- superpathway of coenzyme A biosynthesis III (mammals): 1, 1
- phosphopantothenate biosynthesis II: 1, 1
- iron reduction and absorption: 1, 3
- 2-oxoglutarate decarboxylation to succinyl-CoA: 1, 2
- FR-900098 and FR-33289 antibiotics biosynthesis: 1, 3
- phytol salvage pathway: 1, 1
- pyruvate fermentation to hexanol (engineered): 1, 1
- L-glutamate degradation VII (to butanoate): 1, 1
- isopropanol biosynthesis (engineered): 1, 1
- pyruvate fermentation to acetone: 1, 1
- pyruvate fermentation to acetate I: 1, 1
- pyruvate fermentation to butanoate: 1, 1
- pyruvate fermentation to butanol I: 1, 1
- pyruvate fermentation to acetate VII: 1, 1
- pyruvate fermentation to acetate III: 1, 1
- acylceramide biosynthesis: 1, 8
- lipoate biosynthesis and incorporation III (Bacillus): 1, 2
- lipoate biosynthesis and incorporation II: 1, 2
- (5Z)-dodecenoate biosynthesis II: 1, 1
- glutathione degradation (DUG pathway - yeast): 1, 1
- paspaline biosynthesis: 1, 1
- ophiobolin F biosynthesis: 1, 1
- fusicoccin A biosynthesis: 1, 1
- brassicicene C biosynthesis: 1, 1
- geranylgeranyl diphosphate biosynthesis: 1, 1
- plaunotol biosynthesis: 1, 1
- arsenate detoxification III (mycothiol): 1, 1
- arsenate detoxification IV (mycothiol): 1, 3
- solasodine glycosylation: 1, 1
- aurachin A, B, C and D biosynthesis: 1, 1
- ectoine degradation: 1, 1
- oleate biosynthesis IV (anaerobic): 1, 1
- nicotinate degradation III: 1, 1
- mevalonate degradation: 1, 1
- ketogenesis: 1, 1
- acetyl-CoA biosynthesis III (from citrate): 1, 1
- 7-(3-amino-3-carboxypropyl)-wyosine biosynthesis: 1, 1
- methylwyosine biosynthesis: 1, 1
- thiazole biosynthesis III (eukaryotes): 1, 1
- delta-carotene biosynthesis: 1, 1
- NADH repair: 1, 1
- cardiolipin and phosphatidylethanolamine biosynthesis (Xanthomonas): 1, 4
- pyrimidine nucleobases salvage I: 1, 1
- [2Fe-2S] iron-sulfur cluster biosynthesis: 1, 2
- putrescine degradation V: 1, 2
- putrescine degradation I: 1, 2
- methylglyoxal degradation I: 1, 1
- indole-3-acetate biosynthesis IV (bacteria): 1, 1
- indole-3-acetate biosynthesis III (bacteria): 1, 1
- pyruvate fermentation to acetate IV: 1, 1
- ammonia oxidation II (anaerobic): 1, 1
- nitrite-dependent anaerobic methane oxidation: 1, 1
- nitrate reduction VII (denitrification): 1, 1
- nitrifier denitrification: 1, 1
- prenylated FMNH2 biosynthesis: 1, 1
- L-glutamine degradation I: 1, 1
- triacylglycerol degradation: 1, 1
- protein O-mannosylation III (mammals, core M3): 1, 1
- protein O-mannosylation II (mammals, core M1 and core M2): 1, 1
- acyl carrier protein activation: 1, 1
- acyl carrier protein metabolism: 1, 1
- phosphate acquisition: 1, 2
- thioredoxin pathway: 1, 1
- bacteriochlorophyll e biosynthesis: 1, 1
- bacteriochlorophyll d biosynthesis: 1, 1
- bacteriochlorophyll c biosynthesis: 1, 1
- bacteriochlorophyll a biosynthesis: 1, 1
- lupulone and humulone biosynthesis: 1, 1
- sulfide oxidation IV (mitochondria): 1, 1
- sulfite oxidation IV: 1, 1
- (2S,3E)-2-amino-4-methoxy-but-3-enoate biosynthesis: 1, 3
- hydroxylated fatty acid biosynthesis (plants): 1, 1
- Novobiocin biosynthesis: 1, 1
- methanol oxidation to formaldehyde IV: 1, 2
- 3-amino-4,7-dihydroxy-coumarin biosynthesis: 1, 4
- ribose phosphorylation: 1, 1
- D-sorbitol biosynthesis I: 1, 1
- sucrose degradation III (sucrose invertase): 1, 1
- sucrose biosynthesis III: 1, 1
- palmatine biosynthesis: 1, 1
- epiberberine biosynthesis: 1, 1
- coptisine biosynthesis: 1, 1
- berberine biosynthesis: 1, 1
- N-3-oxalyl-L-2,3-diaminopropanoate biosynthesis: 1, 1
- L-cysteine biosynthesis VII (from S-sulfo-L-cysteine): 1, 1
- D-cycloserine biosynthesis: 1, 1
- cis-vaccenate biosynthesis: 1, 1
- ammonia oxidation IV (autotrophic ammonia oxidizers): 1, 1
- Heparan sulfate degradation: 1, 1
- sulfoacetaldehyde degradation III: 1, 1
- spinosyn A biosynthesis: 1, 1
- heparan sulfate degradation: 1, 1
- pyridoxal 5'-phosphate biosynthesis I: 1, 1
- S-(6-hydroxy-4-methylhexan-4-yl)-L-cysteinylglycine biosynthesis: 1, 3
- 5-hydroxybenzimidazolyl adenosylcobamide biosynthesis from adenosylcobinamide-GDP: 1, 1
- superpathway of branched chain amino acid biosynthesis: 1, 1
- phosphatidylinositol biosynthesis II (eukaryotes): 1, 1
- heme degradation V: 1, 1
- L-asparagine biosynthesis II: 1, 1
- 3-amino-5-hydroxybenzoate biosynthesis: 1, 1
- sorgoleone biosynthesis: 1, 1
- heme b biosynthesis II (oxygen-independent): 1, 1
- Citrate cycle (TCA cycle): 1, 3
- NAD salvage pathway IV (from nicotinamide riboside): 1, 1
- succinate to cytochrome bd oxidase electron transfer: 1, 1
- succinate to cytochrome bo oxidase electron transfer: 1, 1
- oleandomycin activation/inactivation: 1, 1
- ergosterol biosynthesis II: 1, 2
- putrescine biosynthesis I: 1, 2
- L-arginine degradation III (arginine decarboxylase/agmatinase pathway): 1, 2
- nickel cofactor biosynthesis: 1, 1
- sterol biosynthesis (methylotrophs): 1, 3
- glycerophosphodiester degradation: 1, 3
- leukotriene biosynthesis: 1, 1
- anandamide biosynthesis I: 1, 1
- L-asparagine biosynthesis I: 1, 1
- galactolipid biosynthesis II: 1, 1
- superpathway of glycolysis and the Entner-Doudoroff pathway: 1, 1
- ammonia assimilation cycle II: 1, 3
- L-glutamate biosynthesis V: 1, 3
- superpathway of glycolysis, pyruvate dehydrogenase, TCA, and glyoxylate bypass: 1, 1
- pyruvate fermentation to acetate II: 1, 1
- phytate degradation I: 1, 1
- guanosine nucleotides degradation III: 1, 1
- guanosine nucleotides degradation II: 1, 1
- gibberellin biosynthesis I (non C-3, non C-13 hydroxylation): 1, 1
- anhydromuropeptides recycling I: 1, 1
- vancomycin resistance I: 1, 1
- heme a biosynthesis: 1, 1
- chlorobactene biosynthesis: 1, 1
- myxol-2' fucoside biosynthesis: 1, 51
- superpathway of purines degradation in plants: 1, 1
- hypusine biosynthesis: 1, 2
- superpathway of UDP-glucose-derived O-antigen building blocks biosynthesis: 1, 1
- D-galactose detoxification: 1, 1
- UDP-alpha-D-galactose biosynthesis: 1, 1
- mycolyl-arabinogalactan-peptidoglycan complex biosynthesis: 1, 1
- rutin degradation: 1, 5
- ammonia assimilation cycle III: 1, 1
- beta-Alanine metabolism: 1, 1
- chitin degradation III (Serratia): 1, 4
- chitin degradation II (Vibrio): 1, 4
- nucleoside and nucleotide degradation (archaea): 1, 5
- cellulose degradation II (fungi): 1, 1
- L-glutamine degradation II: 1, 1
- L-glutamate biosynthesis I: 1, 1
- D-galactarate degradation II: 1, 1
- D-glucarate degradation II: 1, 1
- D-glucuronate degradation II: 1, 1
- D-galacturonate degradation II: 1, 1
- D-arabinose degradation III: 1, 1
- trans-4-hydroxy-L-proline degradation II: 1, 1
- glutathione-peroxide redox reactions: 1, 2
- beta-alanine biosynthesis III: 1, 1
- L-ascorbate degradation III: 1, 3
- L-ascorbate degradation II (bacterial, aerobic): 1, 3
- hopanoid biosynthesis (bacteria): 1, 6
- 4,4'-diapolycopenedioate biosynthesis: 1, 6
- staphyloxanthin biosynthesis: 1, 6
- nicotine degradation II (pyrrolidine pathway): 1, 1
- (S)-reticuline biosynthesis II: 1, 1
- Amaryllidacea alkaloids biosynthesis: 1, 1
- methanofuran biosynthesis: 1, 1
- octopamine biosynthesis: 1, 1
- hydroxycinnamic acid tyramine amides biosynthesis: 1, 1
- hydrogen sulfide biosynthesis II (mammalian): 1, 3
- salicylate degradation I: 1, 1
- 2,4-dinitrotoluene degradation: 1, 1
- L-cysteine biosynthesis III (from L-homocysteine): 1, 3
- cytidine-5'-diphosphate-glycerol biosynthesis: 1, 9
- Pentose and glucuronate interconversions: 1, 4
- stellariose and mediose biosynthesis: 1, 1
- lychnose and isolychnose biosynthesis: 1, 1
- stachyose biosynthesis: 1, 1
- palmitate biosynthesis (animals and fungi, cytoplasm): 1, 1
- cutin biosynthesis: 1, 1
- sporopollenin precursors biosynthesis: 1, 1
- mannitol degradation II: 1, 1
- CMP-2-keto-3-deoxy-D-glycero-D-galacto-nononate biosynthesis: 1, 1
- 2-deoxy-D-ribose degradation II: 1, 5
- S-methyl-5'-thioadenosine degradation IV: 1, 1
- D-xylose degradation II: 1, 1
- phospholipid remodeling (phosphatidylethanolamine, yeast): 1, 1
- glucose degradation (oxidative): 1, 1
- L-ascorbate biosynthesis VI (engineered pathway): 1, 1
- sorbitol biosynthesis II: 1, 1
- acrylate degradation: 1, 5
- NAD de novo biosynthesis II (from tryptophan): 1, 1
- sedoheptulose bisphosphate bypass: 1, 5
- spermine and spermidine degradation II: 1, 2
- 2-amino-3-carboxymuconate semialdehyde degradation to glutaryl-CoA: 1, 1
- L-lysine degradation XI (mammalian): 1, 1
- phosphatidylcholine biosynthesis III: 1, 4
- phosphatidylserine and phosphatidylethanolamine biosynthesis I: 1, 2
- lycopadiene biosynthesis: 1, 1
- ferulate degradation: 1, 2
- L-lysine degradation V: 1, 9
- L-lysine degradation III: 1, 4
- indole-3-acetate biosynthesis VI (bacteria): 1, 1
- Ascorbate and aldarate metabolism: 1, 4
- sinapate ester biosynthesis: 1, 3
- beta-alanine biosynthesis I: 1, 1
- L-arginine degradation X (arginine monooxygenase pathway): 1, 4
- superpathway of D-myo-inositol (1,4,5)-trisphosphate metabolism: 1, 1
- lanosterol biosynthesis: 1, 1
- coenzyme B biosynthesis: 1, 6
- 6-hydroxymethyl-dihydropterin diphosphate biosynthesis V (Pyrococcus): 1, 1
- 6-hydroxymethyl-dihydropterin diphosphate biosynthesis IV (Plasmodium): 1, 1
- 3-chlorocatechol degradation II (ortho): 1, 1
- threo-tetrahydrobiopterin biosynthesis: 1, 1
- erythro-tetrahydrobiopterin biosynthesis I: 1, 1
- erythro-tetrahydrobiopterin biosynthesis II: 1, 1
- superpathway of ergosterol biosynthesis I: 1, 1
- lipid IVA biosynthesis (E. coli): 1, 1
- ubiquinol-6 bypass biosynthesis (eukaryotic): 1, 2
- ubiquinol-6 biosynthesis from 4-aminobenzoate (yeast): 1, 2
- lactose degradation II: 1, 3
- isopenicillin N biosynthesis: 1, 5
- luteolinidin 5-O-glucoside biosynthesis: 1, 3
- adenosylcobinamide-GDP biosynthesis from cobyrinate a,c-diamide: 1, 3
- acrylonitrile degradation I: 1, 1
- superpathway of ubiquinol-6 biosynthesis (eukaryotic): 1, 1
- limonene degradation IV (anaerobic): 1, 1
- lupeol biosynthesis: 1, 1
- avenacin A-1 biosynthesis: 1, 1
- glycyrrhetinate biosynthesis: 1, 1
- ginsenosides biosynthesis: 1, 1
- oleanolate biosynthesis: 1, 1
- soybean saponin I biosynthesis: 1, 1
- alpha-amyrin biosynthesis: 1, 1
- apigeninidin 5-O-glucoside biosynthesis: 1, 1
- 3,4,6-trichlorocatechol degradation: 1, 1
- 3-chlorocatechol degradation I (ortho): 1, 4
- methylsalicylate degradation: 1, 1
- L-phenylalanine degradation I (aerobic): 1, 1
- L-tyrosine biosynthesis IV: 1, 1
- cholesterol biosynthesis (plants): 1, 2
- patulin biosynthesis: 1, 1
- ubiquinol-9 biosynthesis (prokaryotic): 1, 1
- ubiquinol-9 biosynthesis (eukaryotic): 1, 1
- L-cysteine biosynthesis IX (Trichomonas vaginalis): 1, 1
- L-cysteine biosynthesis VIII (Thermococcus kodakarensis): 1, 1
- proanthocyanidins biosynthesis from flavanols: 1, 6
- lactucaxanthin biosynthesis: 1, 1
- cis-genanyl-CoA degradation: 1, 1
- juvenile hormone III biosynthesis II: 1, 1
- juvenile hormone III biosynthesis I: 1, 1
- aminopropylcadaverine biosynthesis: 1, 1
- superpathway of hyoscyamine and scopolamine biosynthesis: 1, 4
- hyoscyamine and scopolamine biosynthesis: 1, 4
- 2,4-dichlorotoluene degradation: 1, 1
- hexaprenyl diphosphate biosynthesis: 1, 1
- nonaprenyl diphosphate biosynthesis I: 1, 1
- uracil degradation III: 1, 1
- Sesquiterpenoid and triterpenoid biosynthesis: 1, 1
- parkeol biosynthesis: 1, 1
- arachidonate metabolites biosynthesis: 1, 1
- queuosine biosynthesis III (queuosine salvage): 1, 1
- queuosine biosynthesis I (de novo): 1, 1
- fumitremorgin C biosynthesis: 1, 1
- ophthalmate biosynthesis: 1, 1
- fatty acid biosynthesis (plant mitochondria): 1, 1
- eumelanin biosynthesis: 1, 0
- 1,8-cineole degradation: 1, 0
- morphine biosynthesis: 1, 0
- methiin metabolism: 1, 0
- ethiin metabolism: 1, 0
- alliin metabolism: 1, 0
- propanethial S-oxide biosynthesis: 1, 0
- (Z)-phenylmethanethial S-oxide biosynthesis: 1, 0
- amaranthin biosynthesis: 1, 0
- superpathway of betalain biosynthesis: 1, 0
- limonene degradation II (L-limonene): 1, 0
- limonene degradation I (D-limonene): 1, 0
- lotaustralin biosynthesis: 1, 0
- linamarin biosynthesis: 1, 0
- prunasin and amygdalin biosynthesis: 1, 0
- formaldehyde oxidation III (mycothiol-dependent): 1, 0
- 5-hydroxymethylfurfural degradation: 1, 0
- felinine and 3-methyl-3-sulfanylbutan-1-ol biosynthesis: 1, 0
- L-tryptophan degradation II (via pyruvate): 1, 0
- L-cysteine degradation II: 1, 0
- L-serine degradation: 1, 0
- phenazine-1-carboxylate biosynthesis: 1, 0
- Sphingolipid metabolism: 1, 4
- Caffeine metabolism: 1, 4
- Cutin, suberine and wax biosynthesis: 1, 6
- Phosphonate and phosphinate metabolism: 1, 1
- Degradation of flavonoids: 1, 3
- Ubiquinone and other terpenoid-quinone biosynthesis: 1, 0
- Nitrotoluene degradation: 1, 0
- (+)-camphor degradation: 1, 0
- arachidonate biosynthesis II (bacteria): 1, 0
- S-methyl-5-thio-alpha-D-ribose 1-phosphate degradation II: 1, 0
- CDP-diacylglycerol synthesis, chloroplast: 1, 1
- phosphatidylglycerophosphate synthesis, chloroplast: 1, 1
- CDP-diacylglycerol synthesis, endoplasmic reticulum: 1, 1
- phosphatidylinositol synthesis, endoplasmic reticulum: 1, 1
- demand: 1, 0
- import: 1, 0
- arsenate detoxification I (mammalian): 1, 2
- oxidized GTP and dGTP detoxification: 1, 2
- pyruvate fermentation to (S)-acetoin: 1, 2
- pyruvate fermentation to (R)-acetoin I: 1, 2
- alkane biosynthesis I: 1, 2
- complex N-linked glycan biosynthesis (vertebrates): 1, 2
- rosmarinic acid biosynthesis I: 1, 2
- 4-coumarate degradation (aerobic): 1, 2
- flavonoid di-C-glucosylation: 1, 2
- flavonoid biosynthesis: 1, 2
- naringenin biosynthesis (engineered): 1, 2
- 4-coumarate degradation (anaerobic): 1, 2
- umbelliferone biosynthesis: 1, 2
- 4-hydroxybenzoate biosynthesis III (plants): 1, 2
- phaselate biosynthesis: 1, 2
- trans-caffeate degradation (aerobic): 1, 4
- caffeoylglucarate biosynthesis: 1, 4
- oleate biosynthesis II (animals and fungi): 1, 10
- cinnamoyl-CoA biosynthesis: 1, 2
- L-cysteine biosynthesis VI (from L-methionine): 1, 9
- L-carnitine biosynthesis: 1, 3
- L-isoleucine biosynthesis V: 1, 0
- L-isoleucine degradation I: 1, 0
- L-isoleucine degradation II: 1, 0
- glycogen degradation II: 1, 0
- glycogen biosynthesis III (from alpha-maltose 1-phosphate): 1, 0
- streptomycin biosynthesis: 1, 0
- starch degradation III: 1, 0
- starch degradation V: 1, 0
- trehalose degradation V: 1, 0
- GDP-glucose biosynthesis: 1, 0
- glycogen degradation I: 1, 0
- conversion of succinate to propanoate: 1, 0
- L-glutamate biosynthesis III: 1, 0
- Fe(II) oxidation: 1, 0
- NADH to cytochrome bo oxidase electron transfer I: 1, 0
- NADH to cytochrome bd oxidase electron transfer I: 1, 0
- ATP biosynthesis: 1, 0
- L-arginine degradation V (arginine deiminase pathway): 1, 0
- L-phenylalanine degradation VI (Stickland reaction): 1, 0
- L-phenylalanine degradation II (anaerobic): 1, 0
- L-phenylalanine degradation III: 1, 0
- Carbon fixation in photosynthetic organisms: 1, 2
- O-Antigen nucleotide sugar biosynthesis: 1, 1
- L-aspartate degradation I: 1, 4
- L-aspartate biosynthesis: 1, 4
- L-glutamate degradation II: 1, 4
- L-leucine degradation IV (Stickland reaction): 1, 3
- L-leucine degradation III: 1, 3
- oxygenic photosynthesis: 1, 3
- Lysine biosynthesis: 1, 12
- adenine and adenosine salvage VI: 1, 6
- fermentation to 2-methylbutanoate: 1, 2
- pyruvate fermentation to propanoate II (acrylate pathway): 1, 2
- chlorophyll a biosynthesis III: 1, 1
- Glyoxylate and dicarboxylate metabolism: 1, 2
- mycobacterial sulfolipid biosynthesis: 1, 2
- Biomass and maintenance functions: 1, 0
- superpathway of histidine, purine, and pyrimidine biosynthesis: 1, 1
- superpathway of L-arginine, putrescine, and 4-aminobutanoate degradation: 1, 1
- pyruvate fermentation to acetate and lactate I: 1, 6
- Glutathione metabolism: 1, 1
- acetyl-CoA biosynthesis II (NADP-dependent pyruvate dehydrogenase): 1, 0
- sulfoacetaldehyde degradation IV: 1, 0
- L-threonine degradation IV: 1, 0
- ethanolamine utilization: 1, 0
- triethylamine degradation: 1, 0
- 2-deoxy-alpha-D-ribose 1-phosphate degradation: 1, 0
- 2-hydroxypenta-2,4-dienoate degradation: 1, 0
- acetylene degradation (anaerobic): 1, 0
- 2-aminoethylphosphonate degradation I: 1, 0
- ethanol degradation I: 1, 0
- superpathway of photosynthetic hydrogen production: 1, 1
- superpathway of 4-aminobutanoate degradation: 1, 1
- Biotin metabolism: 1, 2
- UTP and CTP dephosphorylation II: 1, 9
- choline degradation IV: 1, 9
- glycine betaine biosynthesis III (plants): 1, 9
- choline degradation I: 1, 9
- glycine betaine biosynthesis II (Gram-positive bacteria): 1, 9
- heme degradation II: 1, 1
- phycourobilin biosynthesis: 1, 1
- phycoerythrobilin biosynthesis II: 1, 1
- phytochromobilin biosynthesis: 1, 1

Biomass reaction biomass_auto_100: 0.057073 acetate [cytoplasm] + 0.155931 L-arginine [cytoplasm] + 0.0509342 L-asparagine [chloroplast] + 10.8078 ATP [mitochondrion] + 0.00071377 D-Glucose [cytoplasm] + 0.00563493 D-Galactose [cytoplasm] + 0.00014589 D-Mannose [cytoplasm] + 1.68088 Starch [chloroplast] + 0.0417977 chlorophyll a [chloroplast] + 0.0193994 chlorophyll b [chloroplast] + 0.00085404 9'-cis-neoxanthin [cytoplasm] + 0.0007764 alpha-carotene [endoplasmicReticulum] + 0.00194101 lutein [endoplasmicReticulum] + 0.00217393 beta-carotene [chloroplast] + 0.00046584 zeaxanthin [cytoplasm] + 0.00015528 antheraxanthin [chloroplast] + 0.00054348 violaxanthin [chloroplast] + 0.0715349 CTP [endoplasmicReticulum] + 0.0417064 L-cysteine [cytoplasm] + 0.00729136 dATP [cytoplasm] + 0.0129184 dCTP [mitochondrion] + 0.0128861 dGTP [cytoplasm] + 0.139804 L-glutamine [mitochondrion] + 0.145787 L-glutamate [mitochondrion] + 0.214242 glycine [cytoplasm] + 0.0713559 GTP [cytoplasm] + 0.0506023 L-histidine [cytoplasm] + 0.0628043 L-isoleucine [cytoplasm] + 0.381651 L-alanine [cytoplasm] + 0.110787 L-aspartate [cytoplasm] + 0.249455 L-leucine [mitochondrion] + 0.0782272 L-lysine [cytoplasm] + 0.0317634 Lipid [cytoplasm] + 0.0471998 L-methionine [mitochondrion] + 0.0656243 L-phenylalanine [mitochondrion] + 0.154347 L-proline [cytoplasm] + 0.163316 L-serine [cytoplasm] + 0.00988739 sucrose [cytoplasm] + 0.107959 L-threonine [cytoplasm] + 0.0352377 L-tryptophan [cytoplasm] + 0.00729944 dTTP [cytoplasm] + 0.0475059 L-tyrosine [cytoplasm] + 0.0404201 UTP [cytoplasm] + 0.153276 L-valine [mitochondrion] + 10.7674 H2O [chloroplast] => 10.7674 ADP [mitochondrion] + 10.7674 H+ [mitochondrion] + 10.7674 phosphate [chloroplast]

Biomass reaction biomass_auto_3k: 0.057073 acetate + 0.219993 L-arginine + 0.00145728 D-Glucose + 0.0085223 D-Galactose + 0.00046671 D-Mannose + 0.00085404 9'-cis-neoxanthin + 0.00046584 zeaxanthin + 0.058841 L-cysteine + 0.0020036 dATP + 0.00354099 dGTP + 0.302261 glycine + 0.0563374 GTP + 0.0713917 L-histidine + 0.0886067 L-isoleucine + 0.538449 L-alanine + 0.156302 L-aspartate + 0.110366 L-lysine + 0.0317634 Lipid + 0.217758 L-proline + 0.230413 L-serine + 0.0103245 sucrose + 0.152313 L-threonine + 0.0497148 L-tryptophan + 0.00200582 dTTP + 0.0670232 L-tyrosine + 0.0319127 UTP + 0.0318774 ATP + 0.197242 L-glutamine + 0.205682 L-glutamate + 0.216247 L-valine + 0.0665913 L-methionine + 0.0564787 CTP + 0.0925853 L-phenylalanine + 0.00217393 beta-carotene + 0.00354987 dCTP + 0.07186 L-asparagine + 0.0206542 chlorophyll a + 0.351941 L-leucine + 0.0007764 alpha-carotene + 0.00054348 violaxanthin + 0.00015528 antheraxanthin + 0.00194101 lutein + 1.36935 Starch + 0.0045615 chlorophyll b =>